Murein Biosynthesis in Alcanivorax dieselolei B5
Subsystem of EMBL GEMs Alcanivorax dieselolei B5, a genome-scale metabolic model of Alcanivorax dieselolei B5. It holds 11 reactions and 9 genes.
The model file names no subsystems; reactions are grouped by the subsystem or pathway that their identifiers have in BiGG, VMH, KEGG or MetaCyc, so a group may be only a fragment of its pathway.

1. Murein D,D-carboxypeptidase (murein5p3p) (periplasm) (MDDCP5pp), EC 3.4.16.4
   H2O + Two linked disacharide pentapeptide and tripeptide murein units (uncrosslinked, middle of chain) -> D-Alanine + Two linked disacharide tetrapeptide and tripeptide murein units (uncrosslinked, middle of chain)  (periplasm)
   Genes: WP_014993433.1 or WP_014993441.1

2. Murein polymerizing transglycosylase (MPTG)
   2 Undecaprenyl-diphospho-N-acetylmuramoyl-(N-acetylglucosamine)-L-ala-D-glu-meso-2,6-diaminopimeloyl-D-ala-D-ala [cytosol] -> 2 H+ [cytosol] + 2 Undecaprenyl diphosphate [cytosol] + Two linked disacharide pentapeptide murein units (uncrosslinked, middle of chain) [periplasm]
   Genes: WP_014993797.1 or WP_014996144.1 or WP_014996249.1 or WP_014996287.1 or (WP_014993797.1 and WP_014996043.1) or (WP_014996043.1 and WP_014996144.1)

3. Murein crosslinking transpeptidase 1A:(A2pm->D-ala) (periplasm) (MCTP1App)
   Two linked disacharide pentapeptide murein units (uncrosslinked, middle of chain) -> D-Alanine + Two disacharide linked murein units, pentapeptide crosslinked tetrapeptide (A2pm->D-ala) (middle of chain)  (periplasm)
   Genes: WP_014993445.1 or WP_014995822.1 or WP_014996144.1 or WP_014996287.1

4. Murein D,D-carboxypeptidase (murein5px4p) (periplasm) (MDDCP1pp), EC 3.4.16.4
   H2O + Two disacharide linked murein units, pentapeptide crosslinked tetrapeptide (A2pm->D-ala) (middle of chain) -> D-Alanine + Two disacharide linked murein units, tetrapeptide corsslinked tetrapeptide (A2pm->D-ala) (middle of chain)  (periplasm)
   Genes: WP_014993433.1 or WP_014993441.1

5. Murein crosslinking transpeptidase 1B:(A2pm->A2pm) (periplasm) (MCTP1Bpp)
   Two linked disacharide pentapeptide murein units (uncrosslinked, middle of chain) -> D-Alanyl-D-alanine + Two disacharide linked murein units, pentapeptide corsslinked tripeptide (A2pm->A2pm) (middle of chain)  (periplasm)
   Genes: WP_014996144.1 or WP_014996287.1

6. Murein L,D-carboxypeptidase (murein5px3p) (periplasm) (MLDCP3App), EC 3.4.17.13
   H2O + Two disacharide linked murein units, pentapeptide corsslinked tripeptide (A2pm->A2pm) (middle of chain) -> D-Alanyl-D-alanine + Two disacharide linked murein units, tripeptide crosslinked tripeptide (A2pm->A2pm) (middle of chain)  (periplasm)

7. Murein D,D-carboxypeptidase (murein5p5p) (periplasm) (MDDCP3pp), EC 3.4.16.4
   H2O + Two linked disacharide pentapeptide murein units (uncrosslinked, middle of chain) -> D-Alanine + Two linked disacharide pentapeptide and tetrapeptide murein units (uncrosslinked, middle of chain)  (periplasm)
   Genes: WP_014993433.1 or WP_014993441.1

8. Murein D,D-carboxypeptidase (murein5p4p) (periplasm) (MDDCP4pp), EC 3.4.16.4
   H2O + Two linked disacharide pentapeptide and tetrapeptide murein units (uncrosslinked, middle of chain) -> D-Alanine + Two linked disacharide tetrapeptide murein units (uncrosslinked, middle of chain)  (periplasm)
   Genes: WP_014993433.1 or WP_014993441.1

9. Murein polymerizing transglycosylase 2 (three linked units) (MPTG2)
   Undecaprenyl-diphospho-N-acetylmuramoyl-(N-acetylglucosamine)-L-ala-D-glu-meso-2,6-diaminopimeloyl-D-ala-D-ala [cytosol] + Two linked disacharide pentapeptide murein units (uncrosslinked, middle of chain) [periplasm] -> H+ [cytosol] + Undecaprenyl diphosphate [cytosol] + Three linked disacharide pentapeptide murein units (uncrosslinked, middle of chain) [periplasm]
   Genes: WP_014993797.1 or WP_014996144.1 or WP_014996249.1 or WP_014996287.1 or (WP_014993797.1 and WP_014996043.1) or (WP_014996043.1 and WP_014996144.1)

10. Murein crosslinking transpeptidase 1A:(A2pm->D-ala) (periplasm) (MCTP2App)
   Three linked disacharide pentapeptide murein units (uncrosslinked, middle of chain) -> 2 D-Alanine + Three disacharide linked murein units (pentapeptide crosslinked tetrapeptide (A2pm->D-ala) tetrapeptide corsslinked tetrapeptide (A2pm->D-ala)) (middle of chain)  (periplasm)
   Genes: WP_014993445.1 or WP_014995822.1 or WP_014996144.1 or WP_014996287.1

11. Murein D,D-carboxypeptidase (murein5px4px4p) (periplasm) (MDDCP2pp), EC 3.4.16.4
   H2O + Three disacharide linked murein units (pentapeptide crosslinked tetrapeptide (A2pm->D-ala) tetrapeptide corsslinked tetrapeptide (A2pm->D-ala)) (middle of chain) -> D-Alanine + Three disacharide linked murein units (tetrapeptide crosslinked tetrapeptide (A2pm->D-ala) & tetrapeptide corsslinked tetrapeptide (A2pm->D-ala)) (middle of chain)  (periplasm)
   Genes: WP_014993433.1 or WP_014993441.1